A KEGG organism pathway
Organism: Metabacillus sp. B2-18 (Prokaryotes > Bacteria > Bacilli > Metabacillus)
Genes are placed on KEGG's reference pathway by orthology. The organism may not use every step.

Reaction sequence 1 (genes listed for only part of it):
1) Pyruvate => (R)-2-Methylmalate. Reaction R07399. No gene is listed for this step.
2) (R)-2-Methylmalate <=> 2-Methylmaleate. (R)-2-Methylmalate <=> 2-Methylmaleate + H2O (R03896, EC 4.2.1.35). Catalysed by 3-isopropylmalate/(R)-2-methylmalate dehydratase large subunit: leuC (LPC09_18490); 3-isopropylmalate/(R)-2-methylmalate dehydratase small subunit: leuD (LPC09_18485).
3) 2-Methylmaleate <=> D-erythro-3-Methylmalate. 2-Methylmaleate + H2O <=> D-erythro-3-Methylmalate (R03898, EC 4.2.1.35). Catalysed by 3-isopropylmalate/(R)-2-methylmalate dehydratase large subunit: leuC; 3-isopropylmalate/(R)-2-methylmalate dehydratase small subunit: leuD.
4) D-erythro-3-Methylmalate <=> 2-Oxobutanoate. 2-Oxobutanoate + CO2 + NADH + H+ <=> D-erythro-3-Methylmalate + NAD+ (R00994, EC 1.1.1.85). Catalysed by 3-isopropylmalate dehydrogenase: leuB (LPC09_18495).

Further reactions:
Pyruvate => (S)-2-Acetolactate. (S)-2-Acetolactate + CO2 <=> 2 Pyruvate (R00226, EC 2.2.1.6). Catalysed by acetolactate synthase I/II/III large subunit: LPC09_07675, ilvB (LPC09_18515); acetolactate synthase I/III small subunit: ilvN (LPC09_18510).
Itaconate <=> Itaconyl-CoA. ATP + Itaconate + CoA <=> ADP + Orthophosphate + Itaconyl-CoA (R02404, EC 6.2.1.5). Catalysed by succinyl-CoA synthetase alpha subunit: sucD (LPC09_09620); succinyl-CoA synthetase beta subunit: sucC (LPC09_09615).

The pathway described above: C5-Branched dibasic acid metabolism - Metabacillus sp. B2-18
KEGG pathway mebz00660
Class: Metabolism > Carbohydrate metabolism
